Organism: Marchantia polymorpha
Source: MapMan bin assignment (MapMan store resource 538)

Genes assigned to this bin (1):
- mapoly0045s0096

MapMan bin: DNA damage response > homologous recombination repair (HR) > BRCC regulatory holo-complex > component BRCA2
Identifier: 14.3.1.3
Parent bin: DNA damage response > homologous recombination repair (HR) > BRCC regulatory holo-complex
